One subsystem of EMBL GEMs Tepidiphilus margaritifer DSM 15129, a genome-scale metabolic model of Tepidiphilus margaritifer DSM 15129: 15 reactions and 17 genes.
The model file names no subsystems; reactions are grouped by the subsystem or pathway that their identifiers have in BiGG, VMH, KEGG or MetaCyc, so a group may be only a fragment of its pathway.

- 2 H+ [cytosol] + 0.5 O2 [cytosol] + Ubiquinol-8 [cytosol] → H2O [cytosol] + Ubiquinone-8 [cytosol] + 2 H+ [extracellular space]. Cytochrome oxidase bd (ubiquinol-8: 2 protons), encoded by WP_028875304.1 and WP_028875305.1.
- 2 H+ [cytosol] + 0.5 O2 [cytosol] + Ubiquinol-8 [cytosol] → H2O [cytosol] + Ubiquinone-8 [cytosol] + 2 H+ [periplasm]. Cytochrome oxidase bd (ubiquinol-8: 2 protons) (periplasm), encoded by WP_028875304.1 and WP_028875305.1.
- L-Lactate + Ubiquinone-8 → Pyruvate + Ubiquinol-8 in the cytosol. L-Lactate dehydrogenase (ubiquinone) (EC 1.1.2.3), encoded by WP_083962040.1.
- H+ + NADH + Ubiquinone-8 → NAD+ + Ubiquinol-8 in the cytosol. NADH dehydrogenase (ubiquinone-8 ), encoded by WP_028874900.1.
- H+ + NADPH + Ubiquinone-8 → NADP+ + Ubiquinol-8 in the cytosol. NADPH Quinone Reductase (Ubiquinone-8), encoded by WP_028874229.1.
- NAD+ + NADPH → NADH + NADP+ in the cytosol. NAD transhydrogenase (EC 1.6.1.3), encoded by WP_028874934.1 and WP_028874935.1 and WP_028874936.1.
- 2 H+ [cytosol] + Nitrate [cytosol] + Ubiquinol-8 [cytosol] → H2O [cytosol] + Nitrite [cytosol] + Ubiquinone-8 [cytosol] + 2 H+ [extracellular space]. Nitrate reductase (Ubiquinol-8), encoded by WP_028875244.1 and WP_028875245.1 and WP_028875246.1 and WP_083962013.1.
- 2 H+ [cytosol] + Nitrate [cytosol] + Ubiquinol-8 [cytosol] → H2O [cytosol] + Nitrite [cytosol] + Ubiquinone-8 [cytosol] + 2 H+ [periplasm]. Nitrate reductase (Ubiquinol-8) (periplasm), encoded by WP_028875244.1 and WP_028875245.1 and WP_028875246.1 and WP_083962013.1.
- H+ + NADPH + Ubiquinone → NADP+ + Ubiquinol in the cytosol. QRr, encoded by WP_037989935.1.
- 2-Demethylmenaquinol 8 [cytosol] + H+ [extracellular space] + Trimethylamine N-oxide [extracellular space] → 2-Demethylmenaquinone 8 [cytosol] + H2O [extracellular space] + Trimethylamine [extracellular space]. Trimethylamine N-oxide reductase (demethylmenaquinol 8), no gene assigned.
- H+ + NADPH + Oxidized thioredoxin → NADP+ + Reduced thioredoxin in the cytosol. Thioredoxin reductase (NADPH) (EC 1.8.1.9), encoded by WP_028874020.1 or WP_028874232.1 or WP_028874945.1 or (WP_028874232.1 and WP_028874945.1) or (WP_028874819.1 and WP_028874945.1).
- 2 H+ [cytosol] + Menaquinol 8 [cytosol] + 0.5 O2 [cytosol] → H2O [cytosol] + Menaquinone 8 [cytosol] + 2 H+ [periplasm]. Cytochrome oxidase bd (menaquinol-8: 2 protons) (periplasm), encoded by WP_028875304.1 and WP_028875305.1.
- L-Lactate + Menaquinone 8 → Menaquinol 8 + Pyruvate in the cytosol. L-Lactate dehydrogenase (menaquinone) (EC 1.1.2.3), encoded by WP_083962040.1.
- 2 H+ [cytosol] + Menaquinol 8 [cytosol] + Nitrate [cytosol] → H2O [cytosol] + Menaquinone 8 [cytosol] + Nitrite [cytosol] + 2 H+ [extracellular space]. Nitrate reductase (Menaquinol-8), encoded by WP_028875244.1 and WP_028875245.1 and WP_028875246.1 and WP_083962013.1.
- 2 H+ [cytosol] + Menaquinol 8 [cytosol] + Nitrate [cytosol] → H2O [cytosol] + Menaquinone 8 [cytosol] + Nitrite [cytosol] + 2 H+ [periplasm]. Nitrate reductase (Menaquinol-8) (periplasm), encoded by WP_028875244.1 and WP_028875245.1 and WP_028875246.1 and WP_083962013.1.

Subsystem: Oxidative Phosphorylation